Organism: Homo sapiens
Evidence: text mining, prediction, high-throughput screens or automatic expansion of pathway diagrams; not curated as such by hand

Text-mined or predicted regulation:
- Transcription factors without a cited paper, each regulates transcription of [this gene product]: CTCF, EGR1, ETS1, SPI1, TFAP2C [PAZAR, DoRothEA confidence D]; FLI1 [RegNetwork, TRED, DoRothEA confidence D]

Target: POLR2G
Identifier: P62487
Protein name: DNA-directed RNA polymerase II subunit RPB7